# O-Antigen nucleotide sugar biosynthesis - Simiduia agarivorans
KEGG pathway saga00541
Organism: Simiduia agarivorans (Prokaryotes > Bacteria > other Gammaproteobacteria > Simiduia)
Derived from the reference map by orthology, which does not show that the pathway is active here.
Class: Metabolism > Glycan biosynthesis and metabolism

[CMP-KDO biosynthesis, ribulose-5P => CMP-KDO (module M00063, complete in this genome)]
1) D-Ribulose 5-phosphate <=> D-Arabinose 5-phosphate. D-Arabinose 5-phosphate <=> D-Ribulose 5-phosphate (R01530, EC 5.3.1.13). Catalysed by arabinose-5-phosphate isomerase: M5M_17580.
2) D-Arabinose 5-phosphate => 3-Deoxy-D-manno-octulosonate 8-phosphate. 3-Deoxy-D-manno-octulosonate 8-phosphate + Orthophosphate <=> Phosphoenolpyruvate + D-Arabinose 5-phosphate + H2O (R03254, EC 2.5.1.55). Catalysed by 2-dehydro-3-deoxyphosphooctonate aldolase (KDO 8-P synthase): M5M_04945.
3) 3-Deoxy-D-manno-octulosonate 8-phosphate => 3-Deoxy-D-manno-octulosonate. 3-Deoxy-D-manno-octulosonate 8-phosphate + H2O <=> 3-Deoxy-D-manno-octulosonate + Orthophosphate (R03350, EC 3.1.3.45). Catalysed by 3-deoxy-D-manno-octulosonate 8-phosphate phosphatase (KDO 8-P phosphatase): M5M_17575.
4) 3-Deoxy-D-manno-octulosonate => CMP-3-deoxy-D-manno-octulosonate. CTP + 3-Deoxy-D-manno-octulosonate <=> Diphosphate + CMP-3-deoxy-D-manno-octulosonate (R03351, EC 2.7.7.38). Catalysed by 3-deoxy-manno-octulosonate cytidylyltransferase (CMP-KDO synthetase): M5M_01450.

[dTDP-L-Rha biosynthesis, Glc-1P => dTDP-L-Rha (module M00793, complete in this genome)]
1) D-Glucose 1-phosphate => dTDP-glucose. dTTP + D-Glucose 1-phosphate <=> Diphosphate + dTDP-glucose (R02328, EC 2.7.7.24). Catalysed by glucose-1-phosphate thymidylyltransferase: M5M_02705.
2) dTDP-glucose => dTDP-4-oxo-6-deoxy-D-glucose. dTDP-glucose <=> dTDP-4-oxo-6-deoxy-D-glucose + H2O (R06513, EC 4.2.1.46). Catalysed by dTDP-glucose 4,6-dehydratase: M5M_02700.
3) dTDP-4-oxo-6-deoxy-D-glucose <=> dTDP-4-dehydro-beta-L-rhamnose (R06514, EC 5.1.3.13). Catalysed by dTDP-4-dehydrorhamnose 3,5-epimerase: M5M_02710.
4) dTDP-4-dehydro-beta-L-rhamnose => dTDP-L-rhamnose. dTDP-L-rhamnose + NADP+ <=> dTDP-4-dehydro-beta-L-rhamnose + NADPH + H+ (R02777, EC 1.1.1.133). Catalysed by dTDP-4-dehydrorhamnose reductase: M5M_08755, M5M_13655.

[GDP-L-Fuc biosynthesis, GDP-Man => GDP-L-Fuc (module M01016, complete in this genome)]
1) GDP-mannose => GDP-4-dehydro-6-deoxy-D-mannose. GDP-mannose <=> GDP-4-dehydro-6-deoxy-D-mannose + H2O (R00888, EC 4.2.1.47). Catalysed by GDPmannose 4,6-dehydratase: M5M_02665.
2) GDP-4-dehydro-6-deoxy-D-mannose => GDP-L-fucose. GDP-L-fucose + NADP+ <=> GDP-4-dehydro-6-deoxy-D-mannose + NADPH + H+ (R05692, EC 1.1.1.271). Catalysed by GDP-L-fucose synthase: M5M_02670.

[ADP-LDmanHep biosynthesis, sedoheptulose-7P => ADP-LDmanHep (module M00064, partly present)]
1) Sedoheptulose 7-phosphate <=> D-glycero-beta-D-manno-Heptose 7-phosphate (R05645, EC 5.3.1.28). Catalysed by D-sedoheptulose 7-phosphate isomerase: M5M_17735.
2) D-glycero-beta-D-manno-Heptose 7-phosphate => D-glycero-beta-D-manno-Heptose 1,7-bisphosphate. ATP + D-glycero-beta-D-manno-Heptose 7-phosphate <=> ADP + D-glycero-beta-D-manno-Heptose 1,7-bisphosphate (R05646, EC 2.7.1.167). Catalysed by D-beta-D-heptose 7-phosphate kinase / D-beta-D-heptose 1-phosphate adenosyltransferase: M5M_13665.
3) D-glycero-beta-D-manno-Heptose 1,7-bisphosphate => D-glycero-beta-D-manno-Heptose 1-phosphate. D-glycero-beta-D-manno-Heptose 1,7-bisphosphate + H2O <=> D-glycero-beta-D-manno-Heptose 1-phosphate + Orthophosphate (R05647, EC 3.1.3.82). Catalysed by D-glycero-D-manno-heptose 1,7-bisphosphate phosphatase: M5M_12420.
4) D-glycero-beta-D-manno-Heptose 1-phosphate => ADP-D-glycero-beta-D-manno-heptose. ATP + D-glycero-beta-D-manno-Heptose 1-phosphate <=> Diphosphate + ADP-D-glycero-beta-D-manno-heptose (R05644, EC 2.7.7.70). Catalysed by D-beta-D-heptose 7-phosphate kinase / D-beta-D-heptose 1-phosphate adenosyltransferase: M5M_13665.
5) ADP-D-glycero-beta-D-manno-heptose => ADP-L-glycero-beta-D-manno-heptose. Reaction R05176. No gene is listed for this step.

[GDP-DDmanHep biosynthesis, sedoheptulose-7P => GDP-DDmanHep (module M01028, partly present)]
1) Sedoheptulose 7-phosphate <=> D-glycero-alpha-D-manno-Heptose 7-phosphate (R09769, EC 5.3.1.28). Catalysed by D-sedoheptulose 7-phosphate isomerase: M5M_17735.
2) D-glycero-alpha-D-manno-Heptose 7-phosphate => D-glycero-alpha-D-manno-Heptose 1,7-bisphosphate. Reaction R09770. No gene is listed for this step.
3) D-glycero-alpha-D-manno-Heptose 1,7-bisphosphate => D-glycero-alpha-D-manno-Heptose 1-phosphate. D-glycero-alpha-D-manno-Heptose 1,7-bisphosphate + H2O <=> D-glycero-alpha-D-manno-Heptose 1-phosphate + Orthophosphate (R09771, EC 3.1.3.83). Catalysed by D-glycero-D-manno-heptose 1,7-bisphosphate phosphatase: M5M_12420.
4) D-glycero-alpha-D-manno-Heptose 1-phosphate => GDP-D-glycero-alpha-D-manno-heptose. Reaction R09772. No gene is listed for this step.

[UDP-GalNAcA biosynthesis, UDP-GlcNAc => UDP-GalNAcA (module M01036, partly present)]
1) UDP-N-acetyl-alpha-D-glucosamine => UDP-N-acetyl-2-amino-2-deoxy-D-glucuronate. UDP-N-acetyl-alpha-D-glucosamine + 2 NAD+ + H2O <=> UDP-N-acetyl-2-amino-2-deoxy-D-glucuronate + 2 NADH + 2 H+ (R00421, EC 1.1.1.136). Catalysed by UDP-N-acetyl-D-glucosamine/UDP-N-acetyl-D-galactosamine dehydrogenase: M5M_08915.
2) UDP-N-acetyl-2-amino-2-deoxy-D-glucuronate <=> UDP-N-acetyl-D-galactosaminuronic acid. Reaction R08706. No gene is listed for this step.
3) From the substrate of step 1: UDP-N-acetyl-alpha-D-glucosamine => UDP-N-acetyl-D-galactosamine. Reaction R00418. No gene is listed for this step.
4) UDP-N-acetyl-D-galactosamine => UDP-N-acetyl-D-galactosaminuronic acid. UDP-N-acetyl-D-galactosamine + 2 NAD+ + H2O <=> UDP-N-acetyl-D-galactosaminuronic acid + 2 NADH + 2 H+ (R06894, EC 1.1.1.-). Catalysed by UDP-N-acetyl-D-glucosamine/UDP-N-acetyl-D-galactosamine dehydrogenase: M5M_08915.

[Further reactions]
- UDP-glucose => UDP-glucuronate. UDP-glucose + H2O + 2 NAD+ <=> UDP-glucuronate + 2 NADH + 2 H+ (R00286, EC 1.1.1.22). Catalysed by UDPglucose 6-dehydrogenase: M5M_02695, M5M_10120.
- D-Mannose 1-phosphate <=> GDP-mannose. GTP + D-Mannose 1-phosphate <=> Diphosphate + GDP-mannose (R00885, EC 2.7.7.13). Catalysed by mannose-1-phosphate guanylyltransferase: M5M_02680; mannose-1-phosphate guanylyltransferase / mannose-6-phosphate isomerase: M5M_08930.
- D-Glucose 1-phosphate <=> UDP-glucose. UTP + D-Glucose 1-phosphate <=> Diphosphate + UDP-glucose (R00289, EC 2.7.7.9). Catalysed by UTP--glucose-1-phosphate uridylyltransferase: M5M_02540.
- N-Acetyl-alpha-D-glucosamine 1-phosphate => UDP-N-acetyl-alpha-D-glucosamine. UTP + N-Acetyl-alpha-D-glucosamine 1-phosphate <=> Diphosphate + UDP-N-acetyl-alpha-D-glucosamine (R00416, EC 2.7.7.23). Catalysed by bifunctional UDP-N-acetylglucosamine pyrophosphorylase / glucosamine-1-phosphate N-acetyltransferase: M5M_12550.

[Modules complete in this genome]
- CMP-KDO biosynthesis, ribulose-5P => CMP-KDO (M00063)
- dTDP-L-Rha biosynthesis, Glc-1P => dTDP-L-Rha (M00793)
- GDP-L-Fuc biosynthesis, GDP-Man => GDP-L-Fuc (M01016)
